Organism: Leucopsar rothschildi. Proteins placed by automatic annotation (unreviewed entries).

Member: heparosan-N-sulfate-glucuronate 5-epimerase (EC 5.1.3.17). Genes: Glce (LEUROT_R07019, A0A7K8EI85)
  [heparosan-N-sulfate](n) = [heparan-N-sulfate](n) [RHEA:20197]
Member: [heparan sulfate]-glucosamine N-sulfotransferase (EC 2.8.2.8). Genes: Ndst1 (LEUROT_R07932, A0A7K8E5T6)
  alpha-D-glucosaminyl-[heparan sulfate](n) + 3'-phosphoadenylyl sulfate = N-sulfo-alpha-D-glucosaminyl-[heparan sulfate](n) + adenosine 3',5'-bisphosphate + 2 H(+) [RHEA:21980]
Other members. Genes: Ndst4 (LEUROT_R03481, A0A7K8DRQ9), Ndst2 (LEUROT_R13415, A0A7K8E9L7)

Pathway: heparin biosynthesis (glycan metabolism) in Leucopsar rothschildi.
